Glyoxylate cycle in Salix brachista

Class: Carbohydrate metabolism. Proteins placed by automatic annotation (unreviewed entries).

Sub-pathway: (S)-malate from isocitrate
Step 1 of 2: isocitrate lyase (EC 4.1.3.1). Genes: DKX38_011789 (A0A5N5M2G0)
  D-threo-isocitrate = glyoxylate + succinate [RHEA:13245]
Step 2 of 2: malate synthase (EC 2.3.3.9). Genes: DKX38_022855 (A0A5N5K2C5)
  glyoxylate + acetyl-CoA + H2O = (S)-malate + CoA + H(+) [RHEA:18181]
